Organism: Spirodela polyrhiza
Source: SpirodelaCyc enzyme list, placed on PMN pathways by enzyme name (computationally predicted pathway/genome database)

Steps:
1. uracil + NADPH + H+ => 5,6-dihydrouracil + NADP+ (EC 1.3.1.2)
   no enzyme is linked to this step in the database
2. H2O + 5,6-dihydrouracil => H+ + 3-ureidopropanoate (EC 3.5.2.2)
   enzyme: dihydropyrimidinase, encoded by SPIPO3G0021600, SPIPO15G0037600
3. 3-ureidopropanoate + H2O + 2 H+ => β-alanine + ammonium + CO2 (EC 3.5.1.6)
   no enzyme is linked to this step in the database

Genes (2): SPIPO3G0021600, SPIPO15G0037600

The pathway described above is: uracil degradation I (reductive)

Identifier: PWY-3982
Synonyms: β-alanine biosynthesis
Pathway class: β Alanine Biosynthesis; Uracil Degradation
Linked pathways: uracil -> pyrimidine deoxyribonucleosides degradation
Evidence in the reference record: computational

Summary (from the reference record of this pathway):
General Information: Pyrimidines can be catabolized through three different pathways. The best characterized is the reductive pathway (this pathway and thymine degradation(reductive)) in which pyrimidines are reduced toβ-amino acids, CO2 and ammonia. The pathway is found in mammals, microorganisms and plants [PMID 13428755, 13416173, 8650301]. The oxidative pathway is only found in a few bacterial species and has not been characterized nearly as well. In it uracil is converted to urea and malonate via barbiturate [PMID 12981104, 14955523]. A third pathway has recently been discovered in E. coli and other bacteria, but has not been characterized yet [PMID 16540542]. β-alanine is a central component of (R)-pantothenate and γ-butyrobetaine biosynthesis. In bacteria the synthesis of β-alanine occurs through the decarboxylation of L-aspartate. This route of biosynthesis however appears to be unique to prokaryotes and absent in eukaryotes. In several plants species as well as mammals β-alanine was shown to be derived from the degradation of uracil [PMID 8650301]. Radiotracer experiments in germinating grains of Triticum sativum and whole plants of Limonium latifolium showed that uracil can be efficiently converted to the β-alanine. Experiments in Arabidopsis plants indicate that pyrimidine degradation may play an important role in re-allocating nitrogen stored in pyrimidines to general nitrogen metabolism pathways under conditions of low nitrogen [PMID 19413687]. In Arabidopsis thaliana: In Arabidopsis thaliana, at least three different enzymes have been linked to this pathway based on mutant phenotypes. Mutant plants (pyd1, pyd2, and pyd3) have increased levels of uracil and decreased release of labeled CO2 from C14-labeled uracil [PMID 19413687]. Furthermore, pyd2 and pyd3 mutants cannot survive on uracil as their sole nitrogen source indicating that these two enzymes are required for uracil catabolism. pyd1 mutants can survive on uracil and have a higher fraction of labeled uracil metabolized than the other two mutants suggesting that another may catalyze the first reaction in the pathway or that an alternative route of uracil degradation that still includes the second and and third reactions shown in this pathway [PMID 19413687]. Transcripts of all three Arabidopsis genes associated with this pathway (PYD1, 2, and 3), are up-regulated by growth under low nitrogen conditions or in the presence of high levels of uracil [PMID 19413687]. Currently, very little is known about the sub-cellular compartmentation of this pathway. But, the finding that PYD1 localizes to the plastid, PYD2 to the secretory system, and PYD3 to the cytosol indicates that this degradation pathway may be associated with more than one organelle [PMID 19413687] and that various intermediates may need to be transported during the catabolic process.
